RNA polymerase - Clavibacter seminis
KEGG pathway csei03020
Organism: Clavibacter seminis (Prokaryotes > Bacteria > Actinomycetota > Clavibacter)
Projected from a reference pathway through KEGG orthologs, so not all of it need apply to this organism.
Only part of this genome's gene assignments is listed here.
Class: Genetic Information Processing > Transcription

## Genes
rpoB (KYT88_13670): DNA-directed RNA polymerase subunit beta [K03043; EC 2.7.7.6]
rpoZ (KYT88_09250): DNA-directed RNA polymerase subunit omega [K03060; EC 2.7.7.6]
